MapMan bin: Protein biosynthesis > cytosolic ribosome > large subunit (LSU) > LSU processome component > PES-BOP1-WDR12 (PeBoW) complex
Species: Chondrus crispus
Database: MapMan bin assignment (Mercator4 X4, Ensembl Plants 39)
Identifier: 17.1.1.2.1
Parent bin: Protein biosynthesis > cytosolic ribosome > large subunit (LSU) > LSU processome component
Child terms with annotated genes: Protein biosynthesis > cytosolic ribosome > large subunit (LSU) > LSU processome component > PES-BOP1-WDR12 (PeBoW) complex > PES component (1); Protein biosynthesis > cytosolic ribosome > large subunit (LSU) > LSU processome component > PES-BOP1-WDR12 (PeBoW) complex > BOP1 component (1)

Protein biosynthesis > cytosolic ribosome > large subunit (LSU) > LSU processome component > PES-BOP1-WDR12 (PeBoW) complex > PES component (1):
CHC_T00004328001

Protein biosynthesis > cytosolic ribosome > large subunit (LSU) > LSU processome component > PES-BOP1-WDR12 (PeBoW) complex > BOP1 component (1):
- CHC_T00009296001 (Ribosome biogenesis protein ERB Nucleolus)
